CLSTN1
Organism: Homo sapiens
Evidence: text mining, prediction, high-throughput screens or automatic expansion of pathway diagrams; not curated as such by hand
Identifier: O94985
Protein name: Calsyntenin-1

Text-mined or predicted regulation:
1. CEBPA (CCAAT/enhancer-binding protein alpha) regulates transcription of CLSTN1 [PAZAR, DoRothEA confidence D; PMID 20219941]
2. CTCF (Transcriptional repressor CTCF) regulates transcription of CLSTN1 [PAZAR, DoRothEA confidence D; PMID 21795385]
3. E2F1 (Transcription factor E2F1) regulates transcription of CLSTN1 [PAZAR, DoRothEA confidence D; PMID 21310950]
4. HNF4A (Hepatocyte nuclear factor 4-alpha) regulates transcription of CLSTN1 [PAZAR, DoRothEA confidence D; PMID 21646355]
5. MITF (Microphthalmia-associated transcription factor) regulates transcription of CLSTN1 [PAZAR, DoRothEA confidence D; PMID 21258399]
6. Transcription factors without a cited paper, each regulates transcription of CLSTN1: EGR1, ESR1, FOS, FOXA1, STAT1, TFAP2C [PAZAR, DoRothEA confidence D]; GATA3 [ARACNe-GTEx, PAZAR, DoRothEA confidence D]; MAF, PRDM14, ZNF197, ZNF766 [ReMap, DoRothEA confidence D]; SNAI2 [HOCOMOCO, ReMap, DoRothEA confidence C]; VDR [JASPAR, PAZAR, DoRothEA confidence C]